EMBL GEMs Streptococcus suis BM407: Glycerophospholipid metabolism
Organism: Streptococcus suis BM407
78 reactions and 9 genes.
The model file names no subsystems; reactions are grouped by the subsystem or pathway that their identifiers have in BiGG, VMH, KEGG or MetaCyc, so a group may be only a fragment of its pathway.

1. Acyl-(acyl carrier protein):phosphate acyltransferase (C12:0)
   Dodecanoyl-ACP (n-C12:0ACP) + H+ + Phosphate → Acyl carrier protein + Dodecanoly-phosphate (n-C12:0)  (cytosol)
   Genes: YP_003027810.1

2. Acyl-phosphate:glycerol-3-phosphate acyltransferase (C12:0)
   Dodecanoly-phosphate (n-C12:0) + Glycerol 3-phosphate → 1-dodecanoyl-sn-glycerol 3-phosphate + H+ + Phosphate  (cytosol)
   Genes: YP_003028858.1

3. 1-tetradecanoyl-sn-glycerol 3-phosphate O-acyltransferase (n-C12:0), EC 2.3.1.51
   1-dodecanoyl-sn-glycerol 3-phosphate + Dodecanoyl-ACP (n-C12:0ACP) → Acyl carrier protein + 1,2-didodecanoyl-sn-glycerol 3-phosphate  (cytosol)

4. CDP-diacylglycerol synthetase (n-C12:0), EC 2.7.7.41
   CTP + H+ + 1,2-didodecanoyl-sn-glycerol 3-phosphate → CDP-1,2-didodecanoylglycerol + Diphosphate  (cytosol)
   Genes: YP_003029131.1

5. Phosphatidylglycerol synthase (n-C12:0), EC 2.7.8.5
   CDP-1,2-didodecanoylglycerol + Glycerol 3-phosphate → CMP + H+ + Phosphatidylglycerophosphate (didodecanoyl, n-C12:0)  (cytosol)

6. Phosphatidylserine syntase (n-C12:0), EC 2.7.8.8
   CDP-1,2-didodecanoylglycerol + L-Serine → CMP + H+ + Phosphatidylserine (didodecanoyl, n-C12:0)  (cytosol)

7. Phosphatidylserine decarboxylase (n-C12:0), EC 4.1.1.65
   H+ + Phosphatidylserine (didodecanoyl, n-C12:0) → CO2 + Phosphatidylethanolamine (didodecanoyl, n-C12:0)  (cytosol)

8. Acyl-(acyl carrier protein):phosphate acyltransferase (C14:0)
   H+ + Myristoyl-ACP (n-C14:0ACP) + Phosphate → Acyl carrier protein + Tetradecanoyl-phosphate (n-C14:0)  (cytosol)
   Genes: YP_003027810.1

9. Acyl-phosphate:glycerol-3-phosphate acyltransferase (C14:0)
   Glycerol 3-phosphate + Tetradecanoyl-phosphate (n-C14:0) → 1-tetradecanoyl-sn-glycerol 3-phosphate + H+ + Phosphate  (cytosol)
   Genes: YP_003028858.1

10. 1-tetradecanoyl-sn-glycerol 3-phosphate O-acyltransferase (n-C14:0), EC 2.3.1.51
   1-tetradecanoyl-sn-glycerol 3-phosphate + Myristoyl-ACP (n-C14:0ACP) → Acyl carrier protein + 1,2-ditetradecanoyl-sn-glycerol 3-phosphate  (cytosol)

11. CDP-diacylglycerol synthetase (n-C14:0), EC 2.7.7.41
   CTP + H+ + 1,2-ditetradecanoyl-sn-glycerol 3-phosphate → CDP-1,2-ditetradecanoylglycerol + Diphosphate  (cytosol)
   Genes: YP_003029131.1

12. Phosphatidylglycerol synthase (n-C14:0)
   CDP-1,2-ditetradecanoylglycerol + Glycerol 3-phosphate → CMP + H+ + Phosphatidylglycerophosphate (ditetradecanoyl, n-C14:0)  (cytosol)

13. Phosphatidylserine syntase (n-C14:0)
   CDP-1,2-ditetradecanoylglycerol + L-Serine → CMP + H+ + Phosphatidylserine (ditetradecanoyl, n-C14:0)  (cytosol)

14. Phosphatidylserine decarboxylase (n-C14:0)
   H+ + Phosphatidylserine (ditetradecanoyl, n-C14:0) → CO2 + Phosphatidylethanolamine (ditetradecanoyl, n-C14:0)  (cytosol)

15. Acyl-(acyl carrier protein):phosphate acyltransferase (C16:0)
   H+ + Palmitoyl-ACP (n-C16:0ACP) + Phosphate → Acyl carrier protein + Hexadecanoyl-phosphate (n-C16:0)  (cytosol)
   Genes: YP_003027810.1

16. Acyl-phosphate:glycerol-3-phosphate acyltransferase (C16:0)
   Glycerol 3-phosphate + Hexadecanoyl-phosphate (n-C16:0) → 1-hexadecanoyl-sn-glycerol 3-phosphate + H+ + Phosphate  (cytosol)
   Genes: YP_003028858.1

17. 1-hexadecanoyl-sn-glycerol 3-phosphate O-acyltransferase (n-C16:0), EC 2.3.1.51
   1-hexadecanoyl-sn-glycerol 3-phosphate + Palmitoyl-ACP (n-C16:0ACP) → Acyl carrier protein + 1,2-dihexadecanoyl-sn-glycerol 3-phosphate  (cytosol)

18. CDP-diacylglycerol synthetase (n-C16:0), EC 2.7.7.41
   CTP + H+ + 1,2-dihexadecanoyl-sn-glycerol 3-phosphate → CDP-1,2-dihexadecanoylglycerol + Diphosphate  (cytosol)
   Genes: YP_003029131.1

19. CDPPT160
   CDP-1,2-dihexadecanoylglycerol + Myo-Inositol → CMP + H+ + Phosphatidyl 1D myo inositol  (cytosol)

20. Phosphatidylglycerol synthase (n-C16:0), EC 2.7.8.5
   CDP-1,2-dihexadecanoylglycerol + Glycerol 3-phosphate → CMP + H+ + Phosphatidylglycerophosphate (dihexadecanoyl, n-C16:0)  (cytosol)

21. Acyl-(acyl carrier protein):phosphate acyltransferase (C16:1)
   H+ + Cis-hexadec-9-enoyl-[acyl-carrier protein] (n-C16:1) + Phosphate → Acyl carrier protein + Hexadecanoyl-phosphate (n-C16:1)  (cytosol)
   Genes: YP_003027810.1

22. Acyl-phosphate:glycerol-3-phosphate acyltransferase (C16:1)
   Glycerol 3-phosphate + Hexadecanoyl-phosphate (n-C16:1) → 1-hexadec-9-enoyl-sn-glycerol 3-phosphate + H+ + Phosphate  (cytosol)
   Genes: YP_003028858.1

23. 1-hexadec-7-enoyl-sn-glycerol 3-phosphate O-acyltransferase (n-C16:1), EC 2.3.1.51
   1-hexadec-9-enoyl-sn-glycerol 3-phosphate + Cis-hexadec-9-enoyl-[acyl-carrier protein] (n-C16:1) → Acyl carrier protein + 1,2-dihexadec-9-enoyl-sn-glycerol 3-phosphate  (cytosol)

24. CDP-diacylglycerol synthetase (n-C16:1), EC 2.7.7.41
   CTP + H+ + 1,2-dihexadec-9-enoyl-sn-glycerol 3-phosphate → CDP-1,2-dihexadec-9-enoylglycerol + Diphosphate  (cytosol)
   Genes: YP_003029131.1

25. Phosphatidylglycerol synthase (n-C16:1), EC 2.7.8.5
   CDP-1,2-dihexadec-9-enoylglycerol + Glycerol 3-phosphate → CMP + H+ + Phosphatidylglycerophosphate (dihexadec-9-enoyl, n-C16:1)  (cytosol)

26. Acyl-(acyl carrier protein):phosphate acyltransferase (C18:0)
   H+ + Octadecanoyl-ACP (n-C18:0ACP) + Phosphate → Acyl carrier protein + Octadecanoyl-phosphate (n-C18:0)  (cytosol)
   Genes: YP_003027810.1

27. Acyl-phosphate:glycerol-3-phosphate acyltransferase (C18:0)
   Glycerol 3-phosphate + Octadecanoyl-phosphate (n-C18:0) → 1-octadecanoyl-sn-glycerol 3-phosphate + H+ + Phosphate  (cytosol)
   Genes: YP_003028858.1

28. 1-octadecanoyl-sn-glycerol 3-phosphate O-acyltransferase (n-C18:0), EC 2.3.1.51
   1-octadecanoyl-sn-glycerol 3-phosphate + Octadecanoyl-ACP (n-C18:0ACP) → Acyl carrier protein + 1,2-dioctadecanoyl-sn-glycerol 3-phosphate  (cytosol)

29. CDP-diacylglycerol synthetase (n-C18:0), EC 2.7.7.41
   CTP + H+ + 1,2-dioctadecanoyl-sn-glycerol 3-phosphate → CDP-1,2-dioctadecanoylglycerol + Diphosphate  (cytosol)
   Genes: YP_003029131.1

30. Phosphatidylglycerol synthase (n-C18:0), EC 2.7.8.5
   CDP-1,2-dioctadecanoylglycerol + Glycerol 3-phosphate → CMP + H+ + Phosphatidylglycerophosphate (dioctadecanoyl, n-C18:0)  (cytosol)

31. Phosphatidylserine syntase (n-C18:0), EC 2.7.8.8
   CDP-1,2-dioctadecanoylglycerol + L-Serine → CMP + H+ + Phosphatidylserine (dioctadecanoyl, n-C18:0)  (cytosol)

32. Phosphatidylserine decarboxylase (n-C18:0), EC 4.1.1.65
   H+ + Phosphatidylserine (dioctadecanoyl, n-C18:0) → CO2 + Phosphatidylethanolamine (dioctadecanoyl, n-C18:0)  (cytosol)

33. Acyl-(acyl carrier protein):phosphate acyltransferase (C18:1)
   H+ + Cis-octadec-11-enoyl-[acyl-carrier protein] (n-C18:1) + Phosphate → Acyl carrier protein + Octadecanoyl-phosphate (n-C18:1)  (cytosol)
   Genes: YP_003027810.1

34. Acylphosphatase (C18:1)
   H2O + Octadecanoyl-phosphate (n-C18:1) → 2 H+ + Octadecenoate (n-C18:1) + Phosphate  (cytosol)

35. Aldose reductase (acetol)
   Acetol + H+ + NADH → (R)-Propane-1,2-diol + NAD+  (cytosol)
   Genes: YP_003028893.1

36. Diacylglycerol kinase (n-C12:0)
   1,2-Diacyl-sn-glycerol (didodecanoyl, n-C12:0) + ATP → ADP + H+ + 1,2-didodecanoyl-sn-glycerol 3-phosphate  (cytosol)
   Genes: YP_003028325.1 or YP_003028520.1

37. Diacylglycerol kinase (n-C14:0)
   1,2-Diacyl-sn-glycerol (ditetradecanoyl, n-C14:0) + ATP → ADP + H+ + 1,2-ditetradecanoyl-sn-glycerol 3-phosphate  (cytosol)
   Genes: YP_003028325.1 or YP_003028520.1

38. Diacylglycerol kinase (n-C16:0), EC 2.7.1.107
   1,2-Diacyl-sn-glycerol (dihexadecanoyl, n-C16:0) + ATP → ADP + H+ + 1,2-dihexadecanoyl-sn-glycerol 3-phosphate  (cytosol)
   Genes: YP_003028325.1 or YP_003028520.1

39. Diacylglycerol kinase (n-C18:0)
   1,2-Diacyl-sn-glycerol (dioctadecanoyl, n-C18:0) + ATP → ADP + H+ + 1,2-dioctadecanoyl-sn-glycerol 3-phosphate  (cytosol)
   Genes: YP_003028325.1 or YP_003028520.1

40. Diacylglycerol kinase (n-C18:1)
   1,2-Diacyl-sn-glycerol (dioctadec-11-enoyl, n-C18:1) + ATP → ADP + H+ + 1,2-dioctadec-11-enoyl-sn-glycerol 3-phosphate  (cytosol)
   Genes: YP_003028325.1 or YP_003028520.1

41. Lysophospholipase L2 (2-acylglycerophosphotidate, n-C16:0), EC 3.1.1.5
   2-hexadecanoyl-sn-glycerol 3-phosphate + H2O → Glycerol 3-phosphate + 2 H+ + Hexadecanoate (n-C16:0)  (cytosol)

42. Glycerol-3-phosphate acyltransferase (C12:0), EC 2.3.1.15
   Dodecanoyl-ACP (n-C12:0ACP) + Glycerol 3-phosphate → 1-dodecanoyl-sn-glycerol 3-phosphate + Acyl carrier protein  (cytosol)
   Genes: YP_003027810.1

43. Glycerol-3-phosphate acyltransferase (C14:0), EC 2.3.1.15
   Glycerol 3-phosphate + Myristoyl-ACP (n-C14:0ACP) → 1-tetradecanoyl-sn-glycerol 3-phosphate + Acyl carrier protein  (cytosol)
   Genes: YP_003027810.1

44. Glycerol-3-phosphate acyltransferase (C16:0), EC 2.3.1.15
   Glycerol 3-phosphate + Palmitoyl-ACP (n-C16:0ACP) → 1-hexadecanoyl-sn-glycerol 3-phosphate + Acyl carrier protein  (cytosol)
   Genes: YP_003027810.1 or YP_003028858.1

45. Glycerol-3-phosphate acyltransferase (C16:1), EC 2.3.1.15
   Glycerol 3-phosphate + Cis-hexadec-9-enoyl-[acyl-carrier protein] (n-C16:1) → 1-hexadec-9-enoyl-sn-glycerol 3-phosphate + Acyl carrier protein  (cytosol)
   Genes: YP_003027810.1 or YP_003028858.1

46. Glycerol-3-phosphate acyltransferase (C18:0), EC 2.3.1.15
   Glycerol 3-phosphate + Octadecanoyl-ACP (n-C18:0ACP) → 1-octadecanoyl-sn-glycerol 3-phosphate + Acyl carrier protein  (cytosol)
   Genes: YP_003027810.1 or YP_003028858.1

47. Glycerol-3-phosphate dehydrogenase (NAD), EC 1.1.1.94
   Glycerol 3-phosphate + NAD+ ⇌ Dihydroxyacetone phosphate + H+ + NADH  (cytosol)
   Genes: YP_003029586.1

48. Glycerol 3 phosphate dehydrogenase  menaquinone 7
   Glycerol 3-phosphate + Menaquinone 7 → Dihydroxyacetone phosphate + Menaquinol 7  (cytosol)
   Genes: YP_003028887.1

49. 2-acyl-glycerophospho-ethanolamine acyltransferase (n-C16:0), EC 2.3.1.40
   2-Acyl-sn-glycero-3-phosphoethanolamine (n-C16:0) + ATP + Hexadecanoate (n-C16:0) → AMP + Phosphatidylethanolamine (dihexadecanoyl, n-C16:0) + Diphosphate  (cytosol)

50. Lysophospholipase L2 (2-acylglycerophosphoethanolamine, n-C12:0)
   2-Acyl-sn-glycero-3-phosphoethanolamine (n-C12:0) + H2O → Dodecanoate (n-C12:0) + Sn-Glycero-3-phosphoethanolamine + H+  (cytosol)

51. Glycerophosphodiester phosphodiesterase (Glycerophosphoethanolamine), EC 3.1.4.46
   Sn-Glycero-3-phosphoethanolamine + H2O → Ethanolamine + Glycerol 3-phosphate + H+  (cytosol)
   Genes: YP_003027956.1

52. Lysophospholipase L2 (2-acylglycerophosphoethanolamine, n-C14:0)
   2-Acyl-sn-glycero-3-phosphoethanolamine (n-C14:0) + H2O → Sn-Glycero-3-phosphoethanolamine + H+ + Tetradecanoate (n-C14:0)  (cytosol)

53. Lysophospholipase L2 (2-acylglycerophosphoethanolamine, n-C18:0), EC 3.1.1.5
   2-Acyl-sn-glycero-3-phosphoethanolamine (n-C18:0) + H2O → Sn-Glycero-3-phosphoethanolamine + H+ + Octadecanoate (n-C18:0)  (cytosol)

54. Lysophospholipase L2 (2-acylglycerophosphoglycerol, n-C12:0)
   2-Acyl-sn-glycero-3-phosphoglycerol (n-C12:0) + H2O → Dodecanoate (n-C12:0) + Glycerophosphoglycerol + H+  (cytosol)

55. Glycerophosphodiester phosphodiesterase (Glycerophosphoglycerol), EC 3.1.4.46
   Glycerophosphoglycerol + H2O → Glycerol + Glycerol 3-phosphate + H+  (cytosol)
   Genes: YP_003027956.1

56. Lysophospholipase L2 (2-acylglycerophosphoglycerol, n-C14:0)
   2-Acyl-sn-glycero-3-phosphoglycerol (n-C14:0) + H2O → Glycerophosphoglycerol + H+ + Tetradecanoate (n-C14:0)  (cytosol)

57. Lysophospholipase L2 (2-acylglycerophosphoglycerol, n-C16:0)
   2-Acyl-sn-glycero-3-phosphoglycerol (n-C16:0) + H2O → Glycerophosphoglycerol + H+ + Hexadecanoate (n-C16:0)  (cytosol)

58. Lysophospholipase L2 (2-acylglycerophosphoglycerol, n-C16:1)
   2-Acyl-sn-glycero-3-phosphoglycerol (n-C16:1) + H2O → Glycerophosphoglycerol + H+ + Hexadecenoate (n-C16:1)  (cytosol)

59. Lysophospholipase L2 (2-acylglycerophosphoglycerol, n-C18:0)
   2-Acyl-sn-glycero-3-phosphoglycerol (n-C18:0) + H2O → Glycerophosphoglycerol + H+ + Octadecanoate (n-C18:0)  (cytosol)

60. Phosphatidate phosphatase (periplasmic, n-C12:0)
   H2O + 1,2-didodecanoyl-sn-glycerol 3-phosphate → 1,2-Diacyl-sn-glycerol (didodecanoyl, n-C12:0) + Phosphate  (periplasm)

61. Phosphatidate phosphatase (periplasmic, n-C14:0)
   H2O + 1,2-ditetradecanoyl-sn-glycerol 3-phosphate → 1,2-Diacyl-sn-glycerol (ditetradecanoyl, n-C14:0) + Phosphate  (periplasm)

62. Phosphatidate phosphatase (periplasmic, n-C18:0)
   H2O + 1,2-dioctadecanoyl-sn-glycerol 3-phosphate → 1,2-Diacyl-sn-glycerol (dioctadecanoyl, n-C18:0) + Phosphate  (periplasm)

63. Phosphatidate phosphatase (periplasmic, n-C18:1)
   H2O + 1,2-dioctadec-11-enoyl-sn-glycerol 3-phosphate → 1,2-Diacyl-sn-glycerol (dioctadec-11-enoyl, n-C18:1) + Phosphate  (periplasm)

64. Phosphatidylglycerol phosphate phosphatase (periplasm, n-C14:0), EC 3.1.3.27
   H2O + Phosphatidylglycerophosphate (didodecanoyl, n-C12:0) → Phosphatidylglycerol (didodecanoyl, n-C12:0) + Phosphate  (periplasm)

65. Phospholipase A1 (phosphatidylglycerol, n-C12:0) (periplasm)
   H2O + Phosphatidylglycerol (didodecanoyl, n-C12:0) → 2-Acyl-sn-glycero-3-phosphoglycerol (n-C12:0) + Dodecanoate (n-C12:0) + H+  (periplasm)

66. Phosphatidylglycerol phosphate phosphatase (periplasm, n-C14:0)
   H2O + Phosphatidylglycerophosphate (ditetradecanoyl, n-C14:0) → Phosphatidylglycerol (ditetradecanoyl, n-C14:0) + Phosphate  (periplasm)

67. Phospholipase A1 (phosphatidylglycerol, n-C14:0) (periplasm)
   H2O + Phosphatidylglycerol (ditetradecanoyl, n-C14:0) → 2-Acyl-sn-glycero-3-phosphoglycerol (n-C14:0) + H+ + Tetradecanoate (n-C14:0)  (periplasm)

68. Phosphatidylglycerol phosphate phosphatase (periplasm, n-C16:0), EC 3.1.3.27
   H2O + Phosphatidylglycerophosphate (dihexadecanoyl, n-C16:0) → Phosphatidylglycerol (dihexadecanoyl, n-C16:0) + Phosphate  (periplasm)

69. Phospholipase A1 (phosphatidylglycerol, n-C16:0) (periplasm)
   H2O + Phosphatidylglycerol (dihexadecanoyl, n-C16:0) → 2-Acyl-sn-glycero-3-phosphoglycerol (n-C16:0) + H+ + Hexadecanoate (n-C16:0)  (periplasm)

70. Phosphatidylglycerol phosphate phosphatase (periplasm, n-C16:1), EC 3.1.3.27
   H2O + Phosphatidylglycerophosphate (dihexadec-9-enoyl, n-C16:1) → Phosphatidylglycerol (dihexadec-9-enoyl, n-C16:1) + Phosphate  (periplasm)

71. Phospholipase A1 (phosphatidylglycerol, n-C16:1) (periplasm)
   H2O + Phosphatidylglycerol (dihexadec-9-enoyl, n-C16:1) → 2-Acyl-sn-glycero-3-phosphoglycerol (n-C16:1) + H+ + Hexadecenoate (n-C16:1)  (periplasm)

72. Phosphatidylglycerol phosphate phosphatase (periplasm, n-C18:0), EC 3.1.3.27
   H2O + Phosphatidylglycerophosphate (dioctadecanoyl, n-C18:0) → Phosphatidylglycerol (dioctadecanoyl, n-C18:0) + Phosphate  (periplasm)

73. Phospholipase A1 (phosphatidylglycerol, n-C18:0) (periplasm)
   H2O + Phosphatidylglycerol (dioctadecanoyl, n-C18:0) → 2-Acyl-sn-glycero-3-phosphoglycerol (n-C18:0) + H+ + Octadecanoate (n-C18:0)  (periplasm)

74. Phospholipase A1 (phosphatidate, n-C16:0) (periplasm), EC 3.1.1.32
   H2O + 1,2-dihexadecanoyl-sn-glycerol 3-phosphate → 2-hexadecanoyl-sn-glycerol 3-phosphate + Hexadecanoate (n-C16:0)  (periplasm)

75. Phospholipase A1 (phosphatidylethanolamine, n-C12:0) (periplasm)
   H2O + Phosphatidylethanolamine (didodecanoyl, n-C12:0) → 2-Acyl-sn-glycero-3-phosphoethanolamine (n-C12:0) + Dodecanoate (n-C12:0) + H+  (periplasm)

76. Phospholipase A1 (phosphatidylethanolamine, n-C14:0) (periplasm)
   H2O + Phosphatidylethanolamine (ditetradecanoyl, n-C14:0) → 2-Acyl-sn-glycero-3-phosphoethanolamine (n-C14:0) + H+ + Tetradecanoate (n-C14:0)  (periplasm)

77. Phospholipase A1 (phosphatidylethanolamine, n-C16:0) (periplasm), EC 3.1.1.32
   H2O + Phosphatidylethanolamine (dihexadecanoyl, n-C16:0) → 2-Acyl-sn-glycero-3-phosphoethanolamine (n-C16:0) + H+ + Hexadecanoate (n-C16:0)  (periplasm)

78. Phospholipase A1 (phosphatidylethanolamine, n-C18:0) (periplasm), EC 3.1.1.32
   H2O + Phosphatidylethanolamine (dioctadecanoyl, n-C18:0) → 2-Acyl-sn-glycero-3-phosphoethanolamine (n-C18:0) + H+ + Octadecanoate (n-C18:0)  (periplasm)